Heme O biosynthesis in Aliidongia dinghuensis

Class: Porphyrin-containing compound metabolism. Proteins placed by automatic annotation (unreviewed entries).

Sub-pathway: heme O from protoheme
Step 1 of 1: heme o synthase (EC 2.5.1.141). Genes: ctaB (GCM10011611_22640, A0A8J3E3H0)
  heme b + (2E,6E)-farnesyl diphosphate + H2O = Fe(II)-heme o + diphosphate [RHEA:28070]
